Sulfur relay system in Kluyveromyces marxianus
Subsystem of ecModel_batch_curated (Yeast-Species-GEMs, ec_Kluyveromyces_marxianus_GEM), a genome-scale metabolic model of Kluyveromyces marxianus. It holds 3 reactions and 3 genes.

reaction | equation | compartment | EC | gene rule | PMID
arm_r_0552: hydrogen peroxide reductase (thioredoxin) (arm) | hydrogen peroxide + TRX1 => pmet_r_0552 | peroxisome | - | (TRX2 and AHP1) or (TRX1 and AHP1) | -
r_0552No1: hydrogen peroxide reductase (thioredoxin) (No1) | pmet_r_0552 [peroxisome] + 2.9026e-07 prot_W0T992 [cytoplasm] + 2.9026e-07 prot_W0TE88 [cytoplasm] => 2 H2O [peroxisome] + TRX1 disulphide [peroxisome] | several | - | TRX2 and AHP1 | -
r_0552No2: hydrogen peroxide reductase (thioredoxin) (No2) | pmet_r_0552 [peroxisome] + 2.9026e-07 prot_W0T992 [cytoplasm] => 2 H2O [peroxisome] + TRX1 disulphide [peroxisome] | several | - | AHP1 | -

Genes: TRX2, AHP1, TRX1